L-proline biosynthesis in Paenibacillus kribbensis

Class: Amino-acid biosynthesis. Proteins placed by automatic annotation (unreviewed entries).

Sub-pathway: L-glutamate 5-semialdehyde from L-glutamate
Step 1 of 2: glutamate 5-kinase (EC 2.7.2.11). Genes: proB (B4V02_10825, A0A222WLY5)
  L-glutamate + ATP = L-glutamyl 5-phosphate + ADP [RHEA:14877]
Step 2 of 2: glutamate-5-semialdehyde dehydrogenase (EC 1.2.1.41). Genes: proA (B4V02_10820, A0A222WMJ8)
  L-glutamate 5-semialdehyde + phosphate + NADP(+) = L-glutamyl 5-phosphate + NADPH + H(+) [RHEA:19541]

Sub-pathway: L-proline from L-glutamate 5-semialdehyde
Step 1 of 1: pyrroline-5-carboxylate reductase (EC 1.5.1.2). Genes: proC (B4V02_08230, A0A222WKN4)
  L-proline + NAD(+) = (S)-1-pyrroline-5-carboxylate + NADH + 2 H(+) [RHEA:14105]
  L-proline + NADP(+) = (S)-1-pyrroline-5-carboxylate + NADPH + 2 H(+) [RHEA:14109]
Step 1 of 1: pyrroline-5-carboxylate reductase (EC 1.5.1.2). Genes: proC (B4V02_08075, A0A222WKH0), proC (B4V02_10815, A0A222WMV3)
  L-proline + NADP(+) = (S)-1-pyrroline-5-carboxylate + NADPH + 2 H(+) [RHEA:14109]
  L-proline + NAD(+) = (S)-1-pyrroline-5-carboxylate + NADH + 2 H(+) [RHEA:14105]
